Organism: Lolium perenne
Source: MapMan bin assignment (PLAZA 5.0)

Genes assigned to this bin (1):
- V3.Lp_chr7_0.1G12432

MapMan bin: Photosynthesis > photophosphorylation > photosystem II > repair and reassembly cycle > protease (FtsH1/5)
Identifier: 1.1.1.4.1
Parent bin: Photosynthesis > photophosphorylation > photosystem II > repair and reassembly cycle
